Aromatic Compounds Degradation, B Ketoadipate pathway in Desulfuromonas soudanensis WTL
Subsystem of EMBL GEMs Desulfuromonas soudanensis WTL, a genome-scale metabolic model of Desulfuromonas soudanensis WTL. It holds 4 reactions and 1 gene.
The model file names no subsystems; reactions are grouped by the subsystem or pathway that their identifiers have in BiGG, VMH, KEGG or MetaCyc, so a group may be only a fragment of its pathway.

1. Dehydroshikimate dehydratase, EC 4.2.1.118
   3-Dehydroshikimate → H2O + 3,4-Dihydroxybenzoate  (cytosol)

2. Protocatechuate 3 4 dioxygenase, EC 1.13.11.3
   O2 + 3,4-Dihydroxybenzoate → 2 H+ + Cis,cis-Butadiene-1,2,4-tricarboxylate  (cytosol)

3. MUCCY kt, EC 5.5.1.2
   H+ + Cis,cis-Butadiene-1,2,4-tricarboxylate → 4-Carboxymuconolactone  (cytosol)

4. 3-oxoadipate enol-lactone hydrolase, EC 3.1.1.24
   H2O + 5-Oxo-4,5-dihydrofuran-2-acetate → H+ + 3-Oxoadipate  (cytosol)
   Genes: WP_053552086.1